19 > 2 > 2 > 8 > 2 > 16
Solanum tuberosum, MapMan bin assignment (Mercator4 v7, UniTato)

Identifier: 19.2.2.8.2.16
Parent bin: Protein homeostasis > ubiquitin-proteasome system > ubiquitin-fold protein conjugation > RING E3 ubiquitin ligase activities > RING-HC-class

Genes assigned to this bin (1):
- Soltu.DM.02G008980
